Organism: Allium sativum
Source: MapMan bin assignment (PLAZA 5.0)

Genes assigned to this bin (2):
- Asa4G00692
- Asa2G05658

MapMan bin: Carbohydrate metabolism > nucleotide sugar biosynthesis > UDP-D-glucuronic acid biosynthesis > myo-inositol oxidation pathway (MIOP) > D-glucuronic acid kinase
Identifier: 3.13.3.2.2
Parent bin: Carbohydrate metabolism > nucleotide sugar biosynthesis > UDP-D-glucuronic acid biosynthesis > myo-inositol oxidation pathway (MIOP)
